LPS core biosynthesis in Christiangramia salexigens

Class: Bacterial outer membrane biogenesis. Proteins placed by automatic annotation (unreviewed entries).

Member: lipid IVA 3-deoxy-D-manno-octulosonic acid transferase (EC 2.4.99.12). Genes: LPB144_07840 (A0A1L3J5E9)
  lipid IVA (E. coli) + CMP-3-deoxy-beta-D-manno-octulosonate = alpha-Kdo-(2->6)-lipid IVA (E. coli) + CMP + H(+) [RHEA:28066]
